Phytohormone action > gibberellin > transport > multi-functional transporter (NPF3.1)
Miscanthus sinensis, MapMan bin assignment (PLAZA 5.0)

Identifier: 11.6.4.1
Parent bin: Phytohormone action > gibberellin > transport

Genes assigned to this bin (1):
- Misin18G116600
